Organism: Kangiella sediminilitoris. Proteins placed by automatic annotation (unreviewed entries).

Sub-pathway: AMP from IMP
Step 1 of 2: adenylosuccinate synthase (EC 6.3.4.4). Genes: purA (KS2013_1906, A0A1B3BCX1)
  IMP + L-aspartate + GTP = N(6)-(1,2-dicarboxyethyl)-AMP + GDP + phosphate + 2 H(+) [RHEA:15753]
Step 2 of 2: adenylosuccinate lyase (EC 4.3.2.2). Genes: KS2013_1304 (A0A1B3BB49)
  (2S)-2-[5-amino-1-(5-phospho-beta-D-ribosyl)imidazole-4-carboxamido]succinate = 5-amino-1-(5-phospho-beta-D-ribosyl)imidazole-4-carboxamide + fumarate [RHEA:23920]
  N(6)-(1,2-dicarboxyethyl)-AMP = fumarate + AMP [RHEA:16853]

Pathway: AMP biosynthesis via de novo pathway (purine metabolism) in Kangiella sediminilitoris.
